Organism: Salvia bowleyana
Source: MapMan bin assignment (PLAZA 5.0)

Protein factor (2):
SalBow4G0243, SalBow1G8011

Protein factor (1):
SalBow3G2439

Protein factor (1):
SalBow6G4087

Protein factor (2):
SalBow6G3017, SalBow6G5900

MapMan bin: RNA processing > pre-mRNA splicing > U2-type-intron-specific major spliceosome > U5 small nuclear ribonucleoprotein particle (snRNP)
Identifier: 16.2.1.4
Parent bin: RNA processing > pre-mRNA splicing > U2-type-intron-specific major spliceosome
Child terms with annotated genes: RNA processing > pre-mRNA splicing > U2-type-intron-specific major spliceosome > U5 small nuclear ribonucleoprotein particle (snRNP) > protein factor (U5-15kDa/YLS8) (2); RNA processing > pre-mRNA splicing > U2-type-intron-specific major spliceosome > U5 small nuclear ribonucleoprotein particle (snRNP) > protein factor (SNU114/U5-116kDa) (1); RNA processing > pre-mRNA splicing > U2-type-intron-specific major spliceosome > U5 small nuclear ribonucleoprotein particle (snRNP) > protein factor (snRNP40/U5-40kDa) (1); RNA processing > pre-mRNA splicing > U2-type-intron-specific major spliceosome > U5 small nuclear ribonucleoprotein particle (snRNP) > protein factor (PRPF8/SUS2) (2)
